One subsystem of EMBL GEMs Mycobacterium haemophilum DSM 44634 ATCC 29548, a genome-scale metabolic model of Mycobacterium haemophilum DSM 44634 ATCC 29548: 20 reactions and 9 genes.
The model file names no subsystems; reactions are grouped by the subsystem or pathway that their identifiers have in BiGG, VMH, KEGG or MetaCyc, so a group may be only a fragment of its pathway.

- 3 H+ + (S)-Methylmalonyl-CoA + 2 NADPH + Arachidic acid => CO2 + CoA + H2O + 2 NADP+ + Methyl behenic acid in the cytosol. FASm220, encoded by WP_054879131.1.
- 3 H+ + (S)-Methylmalonyl-CoA + 2 NADPH + Methyl behenic acid => CO2 + CoA + H2O + 2 NADP+ + Dimethyl lignoceric acid in the cytosol. FASm240, encoded by WP_054879131.1.
- 3 H+ + (S)-Methylmalonyl-CoA + 2 NADPH + Dimethyl lignoceric acid => CO2 + CoA + H2O + 2 NADP+ + Tri-methyl hexacosanoate in the cytosol. FASm260, encoded by WP_054879131.1.
- 3 H+ + (S)-Methylmalonyl-CoA + 2 NADPH + Tri-methyl hexacosanoate => CO2 + CoA + H2O + 2 NADP+ + Tetra-methyl octacosanoate in the cytosol. FASm280, encoded by WP_054879131.1.
- 2 H+ + 2 Tetra-methyl octacosanoate + Phthiocerol A => 2 H2O + Phthiocerol dimycocerosate A (Mtb) in the cytosol. PDIMAS, encoded by WP_054879130.1.
- 2 H+ + 2 Tetra-methyl octacosanoate + Phenolphtiocerol => 2 H2O + Phenol phthiocerol dimycocerosate (Mtb) in the cytosol. PPDIMAS, encoded by WP_054879130.1.
- 5 L Glutamyl L alanine => L-Alanine + 5-Oxoproline in the cytosol. GGLUCT2, no gene assigned.
- 4-Hydroxybenzoate + Acyl carrier protein + ATP => AMP + Diphosphate + 4-hydroxybenzoyl ACP in the cytosol. AACPS11, no gene assigned.
- 24 H+ + 8 Malonyl-[acyl-carrier protein] + 16 NADPH + 4-hydroxybenzoyl ACP => 8 Acyl carrier protein + 8 CO2 + 8 H2O + 16 NADP+ + Phenol palmitic acid ACP in the cytosol. FASPHDCA, no gene assigned.
- Acyl carrier protein + Arachidyl coenzyme A <=> CoA + Eicosanoyl-ACP (n-C20:0) in the cytosol. ARACHTA, no gene assigned.
- 14 H+ + 2 Malonyl-CoA + 2 (S)-Methylmalonyl-CoA + 10 NADPH + Eicosanoyl-ACP (n-C20:0) => 2 CO2 + 4 CoA + 5 H2O + 10 NADP+ + Phthiocerol precursor bound ACP in the cytosol. PREPTHS, encoded by WP_054879146.1 and WP_054879147.1 and WP_054879148.1 and WP_054879149.1 and WP_054879150.1.
- H2O + Phthiocerol precursor bound ACP => Acyl carrier protein + H+ + Phthiocerol precursor in the cytosol. PREPHACPH, encoded by WP_054880815.1.
- Acyl carrier protein + Phthiocerol precursor bound coenzyme A <=> CoA + Phthiocerol precursor bound ACP in the cytosol. PREPTTA, no gene assigned.
- ATP + CoA + Phthiocerol precursor => AMP + Diphosphate + Phthiocerol precursor bound coenzyme A in the cytosol. FACOALPREPH, encoded by WP_054880816.1.
- H+ + Phthiocerol precursor => CO2 + Phthiodolone in the cytosol. PHTHDLS, no gene assigned.
- S-Adenosyl-L-methionine + NADPH + Phthiodolone => S-Adenosyl-L-homocysteine + NADP+ + Phthiocerol A in the cytosol. PHTHS, no gene assigned.
- 14 H+ + 2 Malonyl-CoA + 2 (S)-Methylmalonyl-CoA + 10 NADPH + Phenol palmitic acid ACP => 2 CO2 + 4 CoA + 5 H2O + 10 NADP+ + Phenolic phthiocerol precursor bound ACP in the cytosol. PREPTHS2, encoded by WP_054879146.1 and WP_054879147.1 and WP_054879148.1 and WP_054879149.1 and WP_054879150.1.
- H2O + Phenolic phthiocerol precursor bound ACP => Acyl carrier protein + H+ + Phenolic phthiocerol precursor in the cytosol. PREPPACPH, encoded by WP_054880815.1.
- H+ + Phenolic phthiocerol precursor => CO2 + Phenolic phthiodiolone in the cytosol. PHTHDLS2, no gene assigned.
- S-Adenosyl-L-methionine + NADPH + Phenolic phthiodiolone => S-Adenosyl-L-homocysteine + NADP+ + Phenolphtiocerol in the cytosol. PHTHS2, no gene assigned.

Genes: WP_054880816.1, WP_054879131.1, WP_054879130.1, WP_054880815.1, WP_054879146.1, WP_054879147.1, WP_054879148.1, WP_054879149.1, WP_054879150.1

Subsystem: Membrane Metabolism